3,4-dihydroxybenzoate biosynthesis in Metarhizium robertsii ARSEF 23

Class: Aromatic compound metabolism. Proteins placed by automatic annotation (unreviewed entries).

Sub-pathway: 3,4-dihydroxybenzoate from 3-dehydroquinate
Step 1 of 2: 3-dehydroquinate dehydratase (EC 4.2.1.10). Genes: qutE (MAA_07941, E9F6P2)
  3-dehydroquinate = 3-dehydroshikimate + H2O [RHEA:21096]
